# GSMUA_Achr5G26880_001 targets

Organism: Musa acuminata
Source: PlantRegMap
Method: promoter scan with the factor's binding motif, no further support

Genes with the motif in their promoter (217):
GSMUA_Achr8G11980_001 GSMUA_Achr6G15390_001 GSMUA_Achr4G09050_001 GSMUA_Achr9G03960_001 GSMUA_Achr5G19760_001 GSMUA_Achr11G22340_001 GSMUA_Achr1G16310_001 GSMUA_Achr3G30740_001 GSMUA_Achr8G07360_001 GSMUA_Achr7G27300_001 GSMUA_Achr2G10440_001 GSMUA_Achr10G05420_001 GSMUA_Achr2G22460_001 GSMUA_Achr6G29160_001 GSMUA_AchrUn_randomG04860_001 GSMUA_Achr10G07740_001 GSMUA_Achr11G07960_001 GSMUA_Achr6G34020_001 GSMUA_Achr3G22650_001 GSMUA_Achr9G29510_001 GSMUA_Achr3G32160_001 GSMUA_Achr8G24020_001 GSMUA_Achr2G07980_001 GSMUA_Achr2G09590_001 GSMUA_Achr3G11080_001
GSMUA_Achr11G11120_001 GSMUA_Achr4G25780_001 GSMUA_Achr5G28200_001 GSMUA_Achr5G09140_001 GSMUA_Achr11G00510_001 GSMUA_AchrUn_randomG00480_001 GSMUA_Achr5G26322_001 GSMUA_AchrUn_randomG00010_001 GSMUA_Achr11G17770_001 GSMUA_Achr3G15490_001 GSMUA_Achr7G19020_001 GSMUA_Achr10G22870_001 GSMUA_Achr11G13530_001 GSMUA_Achr3G04560_001 GSMUA_Achr1G28240_001 GSMUA_Achr8G25130_001 GSMUA_Achr3G07440_001 GSMUA_Achr10G20130_001 GSMUA_Achr11G10850_001 GSMUA_Achr2G04100_001 GSMUA_Achr3G28940_001 GSMUA_Achr6G11180_001 GSMUA_Achr11G03200_001 GSMUA_AchrUn_randomG10250_001 GSMUA_Achr3G14160_001
GSMUA_Achr10G25470_001 GSMUA_Achr1G06100_001 GSMUA_Achr4G26570_001 GSMUA_Achr3G07280_001 GSMUA_Achr9G13980_001 GSMUA_Achr4G14430_001 GSMUA_Achr2G22720_001 GSMUA_Achr1G15350_001 GSMUA_Achr8G10470_001 GSMUA_Achr6G35610_001 GSMUA_Achr3G28990_001 GSMUA_AchrUn_randomG00110_001 GSMUA_Achr8G05120_001 GSMUA_Achr9G22930_001 GSMUA_Achr11G01880_001 GSMUA_Achr9G26170_001 GSMUA_Achr11G20090_001 GSMUA_Achr11G22120_001 GSMUA_Achr9G22710_001 GSMUA_Achr4G06460_001 GSMUA_Achr4G24530_001 GSMUA_Achr4G11870_001 GSMUA_Achr3G28090_001 GSMUA_Achr2G07810_001 GSMUA_Achr6G14380_001
GSMUA_Achr6G15392_001 GSMUA_Achr5G05900_001 GSMUA_Achr11G19470_001 GSMUA_Achr2G03280_001 GSMUA_Achr5G17060_001 GSMUA_Achr6G20450_001 GSMUA_AchrUn_randomG02880_001 GSMUA_Achr10G08380_001 GSMUA_Achr5G10610_001 GSMUA_Achr4G20390_001 GSMUA_Achr3G29290_001 GSMUA_Achr8G26720_001 GSMUA_Achr7G17100_001 GSMUA_Achr11G04990_001 GSMUA_Achr1G16870_001 GSMUA_Achr5G19940_001 GSMUA_Achr8G12430_001 GSMUA_AchrUn_randomG07500_001 GSMUA_Achr4G01650_001 GSMUA_Achr3G25650_001 GSMUA_Achr7G04830_001 GSMUA_Achr3G12910_001 GSMUA_Achr6G14690_001 GSMUA_Achr3G01070_001 GSMUA_Achr8G22220_001
GSMUA_Achr4G21610_001 GSMUA_Achr2G22250_001 GSMUA_Achr2G15080_001 GSMUA_Achr1G11710_001 GSMUA_Achr9G20710_001 GSMUA_Achr6G15394_001 GSMUA_Achr8G23370_001 GSMUA_Achr6G00130_001 GSMUA_Achr1G15950_001 GSMUA_Achr8G23250_001 GSMUA_Achr8G11800_001 GSMUA_Achr3G13810_001 GSMUA_Achr7G02210_001 GSMUA_Achr6G00350_001 GSMUA_Achr4G29473_001 GSMUA_Achr4G02390_001 GSMUA_Achr8G10310_001 GSMUA_Achr7G05150_001 GSMUA_Achr1G10720_001 GSMUA_AchrUn_randomG20760_001 GSMUA_Achr2G07770_001 GSMUA_Achr6G23090_001 GSMUA_Achr8G13130_001 GSMUA_Achr3G24020_001 GSMUA_Achr3G32040_001
GSMUA_AchrUn_randomG24690_001 GSMUA_Achr4G10960_001 GSMUA_Achr5G02460_001 GSMUA_Achr9G14560_001 GSMUA_Achr3G25510_001 GSMUA_Achr11G24290_001 GSMUA_Achr11G03290_001 GSMUA_Achr6G19100_001 GSMUA_AchrUn_randomG12780_001 GSMUA_Achr9G27000_001 GSMUA_Achr4G01932_001 GSMUA_Achr2G23190_001 GSMUA_Achr7G21270_001 GSMUA_Achr7G21260_001 GSMUA_AchrUn_randomG20210_001 GSMUA_Achr1G16600_001 GSMUA_Achr6G31310_001 GSMUA_Achr4G06980_001 GSMUA_Achr4G18590_001 GSMUA_Achr5G05150_001 GSMUA_AchrUn_randomG25040_001 GSMUA_Achr8G18830_001 GSMUA_Achr5G26570_001 GSMUA_Achr9G08170_001 GSMUA_Achr8G31710_001
GSMUA_Achr9G26360_001 GSMUA_Achr10G21990_001 GSMUA_AchrUn_randomG00800_001 GSMUA_Achr9G24030_001 GSMUA_Achr10G30410_001 GSMUA_AchrUn_randomG17570_001 GSMUA_Achr11G24630_001 GSMUA_Achr1G11720_001 GSMUA_Achr6G10640_001 GSMUA_Achr11G08470_001 GSMUA_Achr11G22070_001 GSMUA_Achr8G30340_001 GSMUA_Achr7G05100_001 GSMUA_Achr6G05920_001 GSMUA_Achr9G23160_001 GSMUA_Achr1G01650_001 GSMUA_Achr9G22720_001 GSMUA_Achr11G12620_001 GSMUA_Achr8G18820_001 GSMUA_Achr3G26200_001 GSMUA_Achr4G06670_001 GSMUA_AchrUn_randomG06350_001 GSMUA_Achr8G29780_001 GSMUA_Achr1G25190_001 GSMUA_Achr8G23790_001
GSMUA_Achr10G05513_001 GSMUA_Achr10G20260_001 GSMUA_Achr10G24320_001 GSMUA_Achr5G22210_001 GSMUA_Achr10G22800_001 GSMUA_Achr9G05770_001 GSMUA_Achr6G32560_001 GSMUA_Achr5G06600_001 GSMUA_Achr8G33140_001 GSMUA_Achr2G18920_001 GSMUA_Achr4G07460_001 GSMUA_Achr9G25070_001 GSMUA_Achr10G19390_001 GSMUA_Achr10G26910_001 GSMUA_Achr10G24410_001 GSMUA_Achr7G27190_001 GSMUA_Achr3G22660_001 GSMUA_Achr6G05110_001 GSMUA_Achr2G05050_001 GSMUA_Achr4G08410_001 GSMUA_Achr2G22260_001 GSMUA_Achr4G18050_001 GSMUA_Achr10G01390_001 GSMUA_Achr6G15393_001 GSMUA_Achr11G24760_001
GSMUA_Achr10G07430_001 GSMUA_Achr1G02200_001 GSMUA_Achr4G10120_001 GSMUA_Achr6G09550_001 GSMUA_Achr8G12030_001 GSMUA_Achr2G09740_001 GSMUA_Achr4G16960_001 GSMUA_Achr5G06420_001 GSMUA_Achr11G05290_001 GSMUA_Achr4G06130_001 GSMUA_Achr10G03230_001 GSMUA_Achr3G19070_001 GSMUA_Achr5G05620_001 GSMUA_Achr6G13520_001 GSMUA_AchrUn_randomG19200_001 GSMUA_Achr9G06660_001 GSMUA_Achr4G16970_001
